Pathway: Folate biosynthesis - Pseudomonas alkylphenolica
KEGG pathway palk00790
Organism: Pseudomonas alkylphenolica (Prokaryotes > Bacteria > other Gammaproteobacteria > Pseudomonas)
Derived from the reference map by orthology, which does not show that the pathway is active here.
Class: Metabolism > Metabolism of cofactors and vitamins

PreQ1 biosynthesis, GTP => 7-Aminomethyl-7-deazaguanine (module M00988, complete in this genome)
1. GTP => Formamidopyrimidine nucleoside triphosphate. GTP + H2O <=> Formamidopyrimidine nucleoside triphosphate (R00428, EC 3.5.4.16). Catalysed by GTP cyclohydrolase IA: PSAKL28_14130; GTP cyclohydrolase IB: PSAKL28_52300.
2. Formamidopyrimidine nucleoside triphosphate => 2,5-Diaminopyrimidine nucleoside triphosphate. Formamidopyrimidine nucleoside triphosphate + H2O <=> 2,5-Diaminopyrimidine nucleoside triphosphate + Formate (R05046, EC 3.5.4.16). Catalysed by GTP cyclohydrolase IA: PSAKL28_14130; GTP cyclohydrolase IB: PSAKL28_52300.
3. 2,5-Diaminopyrimidine nucleoside triphosphate <=> 2,5-Diamino-6-(5'-triphosphoryl-3',4'-trihydroxy-2'-oxopentyl)-amino-4-oxopyrimidine (R05048, EC 3.5.4.16). Catalysed by GTP cyclohydrolase IA: PSAKL28_14130; GTP cyclohydrolase IB: PSAKL28_52300.
4. 2,5-Diamino-6-(5'-triphosphoryl-3',4'-trihydroxy-2'-oxopentyl)-amino-4-oxopyrimidine => 7,8-Dihydroneopterin 3'-triphosphate. 7,8-Dihydroneopterin 3'-triphosphate + H2O <=> 2,5-Diamino-6-(5'-triphosphoryl-3',4'-trihydroxy-2'-oxopentyl)-amino-4-oxopyrimidine (R04639, EC 3.5.4.16). Catalysed by GTP cyclohydrolase IA: PSAKL28_14130; GTP cyclohydrolase IB: PSAKL28_52300.
5. 7,8-Dihydroneopterin 3'-triphosphate => 6-Carboxy-5,6,7,8-tetrahydropterin. 7,8-Dihydroneopterin 3'-triphosphate + H2O <=> 6-Carboxy-5,6,7,8-tetrahydropterin + Acetaldehyde + Triphosphate (R09959, EC 4.1.2.50). Catalysed by 6-pyruvoyltetrahydropterin/6-carboxytetrahydropterin synthase: PSAKL28_35160.
6. 6-Carboxy-5,6,7,8-tetrahydropterin => 7-Carboxy-7-carbaguanine. 6-Carboxy-5,6,7,8-tetrahydropterin <=> 7-Carboxy-7-carbaguanine + Ammonia (R10002, EC 4.3.99.3). Catalysed by 7-carboxy-7-deazaguanine synthase: PSAKL28_40300.
7. 7-Carboxy-7-carbaguanine => 7-Cyano-7-carbaguanine. 2 ATP + Ammonia + 7-Carboxy-7-carbaguanine <=> 2 AMP + 2 Diphosphate + 7-Cyano-7-carbaguanine (R09978, EC 6.3.4.20). Catalysed by 7-cyano-7-deazaguanine synthase: PSAKL28_40290.
8. 7-Cyano-7-carbaguanine => 7-Aminomethyl-7-carbaguanine. 7-Aminomethyl-7-carbaguanine + 2 NADP+ <=> 7-Cyano-7-carbaguanine + 2 NADPH + 2 H+ (R07605, EC 1.7.1.13). Catalysed by 7-cyano-7-deazaguanine reductase: PSAKL28_16610.

Molybdenum cofactor biosynthesis, GTP => molybdenum cofactor (module M00880, complete in this genome)
1. GTP => (8S)-3',8-Cyclo-7,8-dihydroguanosine 5'-triphosphate. GTP + S-Adenosyl-L-methionine + Reduced acceptor <=> (8S)-3',8-Cyclo-7,8-dihydroguanosine 5'-triphosphate + 5'-Deoxyadenosine + L-Methionine + Acceptor (R09394, EC 4.1.99.22). Catalysed by GTP 3',8-cyclase: PSAKL28_15020, PSAKL28_29490, PSAKL28_21530.
2. (8S)-3',8-Cyclo-7,8-dihydroguanosine 5'-triphosphate => Precursor Z. (8S)-3',8-Cyclo-7,8-dihydroguanosine 5'-triphosphate + H2O <=> Precursor Z + Diphosphate (R11372, EC 4.6.1.17). Catalysed by cyclic pyranopterin monophosphate synthase: PSAKL28_08780.
3. Precursor Z => Molybdopterin. Precursor Z + 2 Thiocarboxy-[sulfur-carrier protein] <=> Molybdopterin + 2 Sulfur-carrier protein (R09395, EC 2.8.1.12). Catalysed by molybdopterin synthase catalytic subunit: PSAKL28_08800.
4. Molybdopterin => Adenylated molybdopterin. ATP + Molybdopterin <=> Diphosphate + Adenylated molybdopterin (R09726, EC 2.7.7.75). Catalysed by molybdopterin adenylyltransferase: PSAKL28_16220, PSAKL28_21300, PSAKL28_29510.
5. Adenylated molybdopterin => Molybdoenzyme molybdenum cofactor. Adenylated molybdopterin + Molybdate <=> Molybdoenzyme molybdenum cofactor + AMP + H2O (R09735, EC 2.10.1.1). Catalysed by molybdopterin molybdotransferase: PSAKL28_16230, PSAKL28_21310.

Tetrahydrofolate biosynthesis, GTP => THF (module M00126, partly present)
1. GTP => Formamidopyrimidine nucleoside triphosphate. Reaction R00428 (PSAKL28_14130, PSAKL28_52300), as in step 1 of module M00988.
2. Formamidopyrimidine nucleoside triphosphate => 2,5-Diaminopyrimidine nucleoside triphosphate. Reaction R05046 (PSAKL28_14130, PSAKL28_52300), as in step 2 of module M00988.
3. 2,5-Diaminopyrimidine nucleoside triphosphate => 2,5-Diamino-6-(5'-triphosphoryl-3',4'-trihydroxy-2'-oxopentyl)-amino-4-oxopyrimidine. Reaction R05048 (PSAKL28_14130, PSAKL28_52300), as in step 3 of module M00988.
4. 2,5-Diamino-6-(5'-triphosphoryl-3',4'-trihydroxy-2'-oxopentyl)-amino-4-oxopyrimidine => 7,8-Dihydroneopterin 3'-triphosphate. Reaction R04639 (PSAKL28_14130, PSAKL28_52300), as in step 4 of module M00988.
5. 7,8-Dihydroneopterin 3'-triphosphate => Dihydroneopterin phosphate. Reaction R04638. No gene is listed for this step.
6. Dihydroneopterin phosphate => 7,8-Dihydroneopterin. Reaction R04621. No gene is listed for this step.
7. 7,8-Dihydroneopterin => 6-(Hydroxymethyl)-7,8-dihydropterin. 7,8-Dihydroneopterin <=> Glycolaldehyde + 6-(Hydroxymethyl)-7,8-dihydropterin (R03504, EC 4.1.2.25). Catalysed by 7,8-dihydroneopterin aldolase/epimerase/oxygenase: PSAKL28_04290.
8. 6-(Hydroxymethyl)-7,8-dihydropterin => 6-Hydroxymethyl-7,8-dihydropterin diphosphate. ATP + 6-(Hydroxymethyl)-7,8-dihydropterin <=> AMP + 6-Hydroxymethyl-7,8-dihydropterin diphosphate (R03503, EC 2.7.6.3). Catalysed by 2-amino-4-hydroxy-6-hydroxymethyldihydropteridine diphosphokinase: PSAKL28_07470, PSAKL28_04300.
9. From the product of step 7: 6-(Hydroxymethyl)-7,8-dihydropterin => Dihydropteroate. 6-(Hydroxymethyl)-7,8-dihydropterin + 4-Aminobenzoate <=> Dihydropteroate + H2O (R03066, EC 2.5.1.15). Catalysed by dihydropteroate synthase: PSAKL28_07270.
10. From the product of step 8: 6-Hydroxymethyl-7,8-dihydropterin diphosphate => Dihydropteroate. 6-Hydroxymethyl-7,8-dihydropterin diphosphate + 4-Aminobenzoate <=> Diphosphate + Dihydropteroate (R03067, EC 2.5.1.15). Catalysed by dihydropteroate synthase: PSAKL28_07270.
11. Dihydropteroate => Dihydrofolate. ATP + Dihydropteroate + L-Glutamate <=> ADP + Orthophosphate + Dihydrofolate (R02237, EC 6.3.2.12, 6.3.2.17). Catalysed by dihydrofolate synthase / folylpolyglutamate synthase: PSAKL28_15280.
12. Dihydrofolate <=> Tetrahydrofolate. Tetrahydrofolate + NAD+ <=> Dihydrofolate + NADH + H+ (R00936, EC 1.5.1.3). Catalysed by dihydrofolate reductase: PSAKL28_02330; dihydromonapterin reductase / dihydrofolate reductase: PSAKL28_45100. Alternatively: Tetrahydrofolate + NADP+ <=> Dihydrofolate + NADPH + H+ (R00939, EC 1.5.1.3). Catalysed by dihydrofolate reductase: PSAKL28_02330; dihydromonapterin reductase / dihydrofolate reductase: PSAKL28_45100.

Further reactions
* GTP => 2,5-Diamino-6-(5-phospho-D-ribosylamino)pyrimidin-4(3H)-one. GTP + 4 H2O <=> Formate + 2,5-Diamino-6-(5-phospho-D-ribosylamino)pyrimidin-4(3H)-one + 2 Orthophosphate (R00425, EC 3.5.4.25). Catalysed by GTP cyclohydrolase II: PSAKL28_05560; 3,4-dihydroxy 2-butanone 4-phosphate synthase / GTP cyclohydrolase II: PSAKL28_05500.
* 7,8-Dihydroneopterin 3'-triphosphate => 6-Pyruvoyltetrahydropterin. 7,8-Dihydroneopterin 3'-triphosphate <=> 6-Pyruvoyltetrahydropterin + Triphosphate (R04286, EC 4.2.3.12). Catalysed by 6-pyruvoyltetrahydropterin/6-carboxytetrahydropterin synthase: PSAKL28_35160.
* 7,8-Dihydroneopterin => 7,8-Dihydroxanthopterin. 7,8-Dihydroneopterin + Oxygen <=> 7,8-Dihydroxanthopterin + Formate + Glycolaldehyde (R11037, EC 1.13.11.81). Catalysed by 7,8-dihydroneopterin aldolase/epimerase/oxygenase: PSAKL28_04290.
* 7,8-Dihydroneopterin <=> 7,8-Dihydromonapterin (R11073, EC 5.1.99.8). Catalysed by 7,8-dihydroneopterin aldolase/epimerase/oxygenase: PSAKL28_04290.
* 7,8-Dihydromonapterin => 5,6,7,8-Tetrahydromonapterin. 5,6,7,8-Tetrahydromonapterin + NADP+ <=> 7,8-Dihydromonapterin + NADPH + H+ (R11019, EC 1.5.1.50). Catalysed by dihydromonapterin reductase / dihydrofolate reductase: PSAKL28_45100.
* Dihydrofolate <=> Folate. Dihydrofolate + NAD+ <=> Folate + NADH + H+ (R02235, EC 1.5.1.3). Catalysed by dihydrofolate reductase: PSAKL28_02330.
* Folate => Tetrahydrofolate. Tetrahydrofolate + 2 NAD+ <=> Folate + 2 NADH + 2 H+ (R00937, EC 1.5.1.3). Catalysed by dihydrofolate reductase: PSAKL28_02330.
* Tetrahydrofolate <=> THF-L-glutamate. ATP + Tetrahydrofolate + L-Glutamate <=> ADP + Orthophosphate + THF-L-glutamate (R00942, EC 6.3.2.17). Catalysed by dihydrofolate synthase / folylpolyglutamate synthase: PSAKL28_15280.
* Folate => Tetrahydrofolate. Tetrahydrofolate + 2 NADP+ <=> Folate + 2 NADPH + 2 H+ (R00940, EC 1.5.1.3). Catalysed by dihydrofolate reductase: PSAKL28_02330.
* Dihydrofolate <=> Folate. Dihydrofolate + NADP+ <=> Folate + NADPH + H+ (R02236, EC 1.5.1.3). Catalysed by dihydrofolate reductase: PSAKL28_02330.
* Tetrahydrobiopterin => 4a-Hydroxytetrahydrobiopterin. L-Phenylalanine + Tetrahydrobiopterin + Oxygen <=> L-Tyrosine + 4a-Hydroxytetrahydrobiopterin (R07211, EC 1.14.16.1). Catalysed by phenylalanine-4-hydroxylase: PSAKL28_38310.
* 4a-Hydroxytetrahydrobiopterin => Dihydrobiopterin. 4a-Hydroxytetrahydrobiopterin <=> Dihydrobiopterin + H2O (R04734, EC 4.2.1.96). Catalysed by 4a-hydroxytetrahydrobiopterin dehydratase: PSAKL28_38320.
* 7,8-Dihydrobiopterin => Tetrahydrobiopterin. Tetrahydrobiopterin + NADP+ <=> 7,8-Dihydrobiopterin + NADPH + H+ (R11765, EC 1.5.1.3). Catalysed by dihydrofolate reductase: PSAKL28_02330.
* Molybdoenzyme molybdenum cofactor => Guanylyl molybdenum cofactor. Molybdoenzyme molybdenum cofactor + GTP <=> Guanylyl molybdenum cofactor + Diphosphate (R11581, EC 2.7.7.77). Catalysed by molybdenum cofactor guanylyltransferase: PSAKL28_23200.
* Chorismate => 4-Amino-4-deoxychorismate. Chorismate + L-Glutamine <=> 4-Amino-4-deoxychorismate + L-Glutamate (R01716, EC 2.6.1.85). Catalysed by para-aminobenzoate synthetase component I: PSAKL28_17780.
* 4-Amino-4-deoxychorismate => 4-Aminobenzoate. 4-Amino-4-deoxychorismate <=> 4-Aminobenzoate + Pyruvate (R05553, EC 4.1.3.38). Catalysed by 4-amino-4-deoxychorismate lyase: PSAKL28_14950.
* THF-polyglutamate <=> THF-polyglutamate. ATP + THF-polyglutamate(n) + L-Glutamate <=> ADP + Orthophosphate + THF-polyglutamate(n+1) (R04241, EC 6.3.2.17). Catalysed by dihydrofolate synthase / folylpolyglutamate synthase: PSAKL28_15280.

Modules complete in this genome
* Molybdenum cofactor biosynthesis, GTP => molybdenum cofactor (M00880)
* PreQ1 biosynthesis, GTP => 7-Aminomethyl-7-deazaguanine (M00988)
